Tetrahydrofolylpolyglutamate biosynthesis in Labrus bergylta

Class: Cofactor biosynthesis. Proteins placed by automatic annotation (unreviewed entries).

Member: tetrahydrofolate synthase (EC 6.3.2.17). Genes: ENSLBEG00000021120.1 (A0A3Q3G8U0), ENSLBEG00000021069.1 (A0A3Q3N1T4)
  (6S)-5,6,7,8-tetrahydrofolyl-(gamma-L-Glu)(n) + L-glutamate + ATP = (6S)-5,6,7,8-tetrahydrofolyl-(gamma-L-Glu)(n+1) + ADP + phosphate + H(+) [RHEA:10580]
